L-valine biosynthesis in Paraburkholderia bannensis

Class: Amino-acid biosynthesis. Proteins placed by automatic annotation (unreviewed entries).

Sub-pathway: L-valine from pyruvate
Step 1 of 4: acetolactate synthase (EC 2.2.1.6). Genes: F4827_003602 (A0A7W9TYH1), F4827_003601 (A0A7W9TZW8)
  2 pyruvate + H(+) = (2S)-2-acetolactate + CO2 [RHEA:25249]
Step 2 of 4: ketol-acid reductoisomerase (NADP(+)) (EC 1.1.1.86); ketol-acid reductoisomerase [NAD(P)(+)] (EC 1.1.1.383). Genes: ilvC (F4827_003600, A0A7W9U0L9)
  (2R)-2,3-dihydroxy-3-methylbutanoate + NADP(+) = (2S)-2-acetolactate + NADPH + H(+) [RHEA:22068]
  (2R,3R)-2,3-dihydroxy-3-methylpentanoate + NADP(+) = (S)-2-ethyl-2-hydroxy-3-oxobutanoate + NADPH + H(+) [RHEA:13493]
Step 3 of 4: dihydroxy-acid dehydratase (EC 4.2.1.9). Genes: ilvD (F4827_003781, A0A7W9U0B5)
  (2R)-2,3-dihydroxy-3-methylbutanoate = 3-methyl-2-oxobutanoate + H2O [RHEA:24809]
  (2R,3R)-2,3-dihydroxy-3-methylpentanoate = (S)-3-methyl-2-oxopentanoate + H2O [RHEA:27694]
Step 3 of 4: dihydroxy-acid dehydratase (EC 4.2.1.9). Genes: ilvD (F4827_004742, A0A7W9WUY0)
  (2R,3R)-2,3-dihydroxy-3-methylpentanoate = (S)-3-methyl-2-oxopentanoate + H2O [RHEA:27694]
  (2R)-2,3-dihydroxy-3-methylbutanoate = 3-methyl-2-oxobutanoate + H2O [RHEA:24809]
Step 4 of 4: branched-chain-amino-acid transaminase (EC 2.6.1.42). Genes: ilvE (F4827_000496, A0A7W9WQZ5)
  L-valine + 2-oxoglutarate = 3-methyl-2-oxobutanoate + L-glutamate [RHEA:24813]
  L-leucine + 2-oxoglutarate = 4-methyl-2-oxopentanoate + L-glutamate [RHEA:18321]
  L-isoleucine + 2-oxoglutarate = (S)-3-methyl-2-oxopentanoate + L-glutamate [RHEA:24801]
